A KEGG organism pathway
Organism: Marinobacterium aestuarii (Prokaryotes > Bacteria > other Gammaproteobacteria > Marinobacterium)
The steps and any description are KEGG's general ones. This genome's genes are matched to them by orthology.

[Reactions]
* UDP-N-acetyl-alpha-D-glucosamine => UDP-N-acetyl-3-(1-carboxyvinyl)-D-glucosamine. Phosphoenolpyruvate + UDP-N-acetyl-alpha-D-glucosamine <=> UDP-N-acetyl-3-(1-carboxyvinyl)-D-glucosamine + Orthophosphate (R00660, EC 2.5.1.7). Catalysed by UDP-N-acetylglucosamine 1-carboxyvinyltransferase: A8C75_05845.
* UDP-N-acetyl-3-(1-carboxyvinyl)-D-glucosamine => UDP-N-acetylmuramate. UDP-N-acetylmuramate + NAD+ <=> UDP-N-acetyl-3-(1-carboxyvinyl)-D-glucosamine + NADH + H+ (R03191, EC 1.3.1.98). Catalysed by UDP-N-acetylmuramate dehydrogenase: A8C75_09175.
* UDP-N-acetylmuramate => UDP-N-acetylmuramoyl-L-alanine. ATP + UDP-N-acetylmuramate + L-Alanine <=> ADP + Orthophosphate + UDP-N-acetylmuramoyl-L-alanine (R03193, EC 6.3.2.8). Catalysed by UDP-N-acetylmuramate--alanine ligase: A8C75_05275.
* UDP-N-acetylmuramoyl-L-alanine => UDP-N-acetylmuramoyl-L-alanyl-D-glutamate. ATP + UDP-N-acetylmuramoyl-L-alanine + D-Glutamate <=> ADP + Orthophosphate + UDP-N-acetylmuramoyl-L-alanyl-D-glutamate (R02783, EC 6.3.2.9). Catalysed by UDP-N-acetylmuramoylalanine--D-glutamate ligase: murD (A8C75_05260).
* UDP-N-acetylmuramoyl-L-alanyl-gamma-D-glutamyl-L-lysine + D-Alanyl-D-alanine => UDPMurNAc(oyl-L-Ala-D-gamma-Glu-L-Lys-D-Ala-D-Ala). ATP + UDP-N-acetylmuramoyl-L-alanyl-gamma-D-glutamyl-L-lysine + D-Alanyl-D-alanine <=> ADP + Orthophosphate + UDPMurNAc(oyl-L-Ala-D-gamma-Glu-L-Lys-D-Ala-D-Ala) (R04573, EC 6.3.2.10). Catalysed by UDP-N-acetylmuramoyl-tripeptide--D-alanyl-D-alanine ligase: A8C75_05250.
* UDPMurNAc(oyl-L-Ala-D-gamma-Glu-L-Lys-D-Ala-D-Ala) + di-trans,poly-cis-Undecaprenyl phosphate => MurAc(oyl-L-Ala-D-gamma-Glu-L-Lys-D-Ala-D-Ala)-diphospho-undecaprenol. UDPMurNAc(oyl-L-Ala-D-gamma-Glu-L-Lys-D-Ala-D-Ala) + di-trans,poly-cis-Undecaprenyl phosphate <=> UMP + MurAc(oyl-L-Ala-D-gamma-Glu-L-Lys-D-Ala-D-Ala)-diphospho-undecaprenol (R05629, EC 2.7.8.13). Catalysed by phospho-N-acetylmuramoyl-pentapeptide-transferase: A8C75_05255.
* MurAc(oyl-L-Ala-D-gamma-Glu-L-Lys-D-Ala-D-Ala)-diphospho-undecaprenol => Undecaprenyl-diphospho-N-acetylmuramoyl-(N-acetylglucosamine)-L-alanyl-gamma-D-glutamyl-L-lysyl-D-alanyl-D-alanine. MurAc(oyl-L-Ala-D-gamma-Glu-L-Lys-D-Ala-D-Ala)-diphospho-undecaprenol + UDP-N-acetyl-alpha-D-glucosamine <=> Undecaprenyl-diphospho-N-acetylmuramoyl-(N-acetylglucosamine)-L-alanyl-gamma-D-glutamyl-L-lysyl-D-alanyl-D-alanine + UDP (R05662, EC 2.4.1.227). Catalysed by UDP-N-acetylglucosamine--N-acetylmuramyl-(pentapeptide) pyrophosphoryl-undecaprenol N-acetylglucosamine transferase: A8C75_05270.
* UDP-N-acetylmuramoyl-L-alanyl-D-glutamate => UDP-N-acetylmuramoyl-L-alanyl-gamma-D-glutamyl-meso-2,6-diaminopimelate. ATP + UDP-N-acetylmuramoyl-L-alanyl-D-glutamate + meso-2,6-Diaminoheptanedioate <=> ADP + Orthophosphate + UDP-N-acetylmuramoyl-L-alanyl-gamma-D-glutamyl-meso-2,6-diaminopimelate (R02788, EC 6.3.2.13). Catalysed by UDP-N-acetylmuramoyl-L-alanyl-D-glutamate--2,6-diaminopimelate ligase: A8C75_05245.
* UDP-N-acetylmuramoyl-L-alanyl-gamma-D-glutamyl-meso-2,6-diaminopimelate + D-Alanyl-D-alanine => UDP-N-acetylmuramoyl-L-alanyl-D-glutamyl-6-carboxy-L-lysyl-D-alanyl-D-alanine. ATP + UDP-N-acetylmuramoyl-L-alanyl-gamma-D-glutamyl-meso-2,6-diaminopimelate + D-Alanyl-D-alanine <=> ADP + Orthophosphate + UDP-N-acetylmuramoyl-L-alanyl-D-glutamyl-6-carboxy-L-lysyl-D-alanyl-D-alanine (R04617, EC 6.3.2.10). Catalysed by UDP-N-acetylmuramoyl-tripeptide--D-alanyl-D-alanine ligase: A8C75_05250.
* UDP-N-acetylmuramoyl-L-alanyl-D-glutamyl-6-carboxy-L-lysyl-D-alanyl-D-alanine + di-trans,poly-cis-Undecaprenyl phosphate => Undecaprenyl-diphospho-N-acetylmuramoyl-L-alanyl-D-glutamyl-meso-2,6-diaminopimeloyl-D-alanyl-D-alanine. UDP-N-acetylmuramoyl-L-alanyl-D-glutamyl-6-carboxy-L-lysyl-D-alanyl-D-alanine + di-trans,poly-cis-Undecaprenyl phosphate <=> UMP + Undecaprenyl-diphospho-N-acetylmuramoyl-L-alanyl-D-glutamyl-meso-2,6-diaminopimeloyl-D-alanyl-D-alanine (R05630, EC 2.7.8.13). Catalysed by phospho-N-acetylmuramoyl-pentapeptide-transferase: A8C75_05255.
* Undecaprenyl-diphospho-N-acetylmuramoyl-L-alanyl-D-glutamyl-meso-2,6-diaminopimeloyl-D-alanyl-D-alanine => Undecaprenyl-diphospho-N-acetylmuramoyl-(N-acetylglucosamine)-L-alanyl-D-glutamyl-meso-2,6-diaminopimeloyl-D-alanyl-D-alanine. Undecaprenyl-diphospho-N-acetylmuramoyl-L-alanyl-D-glutamyl-meso-2,6-diaminopimeloyl-D-alanyl-D-alanine + UDP-N-acetyl-alpha-D-glucosamine <=> Undecaprenyl-diphospho-N-acetylmuramoyl-(N-acetylglucosamine)-L-alanyl-D-glutamyl-meso-2,6-diaminopimeloyl-D-alanyl-D-alanine + UDP (R05032, EC 2.4.1.227). Catalysed by UDP-N-acetylglucosamine--N-acetylmuramyl-(pentapeptide) pyrophosphoryl-undecaprenol N-acetylglucosamine transferase: A8C75_05270.
* UDP-N-acetyl-3-(1-carboxyvinyl)-D-glucosamine => UDP-N-acetylmuramate. UDP-N-acetylmuramate + NADP+ <=> UDP-N-acetyl-3-(1-carboxyvinyl)-D-glucosamine + NADPH + H+ (R03192, EC 1.3.1.98). Catalysed by UDP-N-acetylmuramate dehydrogenase: A8C75_09175.
* D-Alanine <=> D-Alanyl-D-alanine. ATP + 2 D-Alanine <=> ADP + Orthophosphate + D-Alanyl-D-alanine (R01150, EC 6.3.2.4). Catalysed by D-alanine-D-alanine ligase: A8C75_05280.
* trans,trans-Farnesyl diphosphate => di-trans,poly-cis-Undecaprenyl diphosphate. trans,trans-Farnesyl diphosphate + 8 Isopentenyl diphosphate <=> di-trans,poly-cis-Undecaprenyl diphosphate + 8 Diphosphate (R06447, EC 2.5.1.31). Catalysed by undecaprenyl diphosphate synthase: A8C75_02910.
* di-trans,poly-cis-Undecaprenyl diphosphate => di-trans,poly-cis-Undecaprenyl phosphate. di-trans,poly-cis-Undecaprenyl diphosphate + H2O <=> di-trans,poly-cis-Undecaprenyl phosphate + Orthophosphate (R05627, EC 3.6.1.27). Catalysed by undecaprenyl-diphosphatase: A8C75_05575; undecaprenyl-diphosphatase: A8C75_20205.

[Other genes on the map]
* A8C75_13345: monofunctional biosynthetic peptidoglycan transglycosylase [K03814; EC 2.4.99.28]
* A8C75_01945: peptidase [K05366; EC 2.4.99.28, 3.4.16.4]
* A8C75_22115: penicillin-binding protein 1B [K05365; EC 2.4.99.28, 3.4.16.4]
* A8C75_02595: penicillin-binding protein 2 [K05515; EC 3.4.16.4]
* A8C75_05240: cell division protein [K03587; EC 3.4.16.4]
* A8C75_02615: D-alanyl-D-alanine carboxypeptidase [K07258; EC 3.4.16.4]
* A8C75_18270: D-alanyl-D-alanine carboxypeptidase/D-alanyl-D-alanine-endopeptidase [K07259; EC 3.4.16.4, 3.4.21.-]

This pathway is Peptidoglycan biosynthesis - Marinobacterium aestuarii.
KEGG pathway mars00550
Class: Metabolism > Glycan biosynthesis and metabolism
